Organism: Streptomyces cyaneochromogenes. Proteins placed by automatic annotation (unreviewed entries).

Sub-pathway: IMP from 5-formamido-1-(5-phospho-D-ribosyl)imidazole-4-carboxamide
Step 1 of 1: IMP cyclohydrolase (EC 3.5.4.10); phosphoribosylaminoimidazolecarboxamide formyltransferase (EC 2.1.2.3). Genes: purH (EJ357_28390, A0A3Q9EW91)
  IMP + H2O = 5-formamido-1-(5-phospho-D-ribosyl)imidazole-4-carboxamide [RHEA:18445]
  (6R)-10-formyltetrahydrofolate + 5-amino-1-(5-phospho-beta-D-ribosyl)imidazole-4-carboxamide = 5-formamido-1-(5-phospho-D-ribosyl)imidazole-4-carboxamide + (6S)-5,6,7,8-tetrahydrofolate [RHEA:22192]

Sub-pathway: N(1)-(5-phospho-D-ribosyl)glycinamide from 5-phospho-alpha-D-ribose 1-diphosphate
Step 1 of 2: amidophosphoribosyltransferase (EC 2.4.2.14). Genes: purF (EJ357_21875, A0A3Q9EUF6)
  5-phospho-beta-D-ribosylamine + L-glutamate + diphosphate = 5-phospho-alpha-D-ribose 1-diphosphate + L-glutamine + H2O [RHEA:14905]
Step 2 of 2: phosphoribosylamine--glycine ligase (EC 6.3.4.13). Genes: purD (EJ357_22005, A0A3S9M9Q3)
  5-phospho-beta-D-ribosylamine + glycine + ATP = N(1)-(5-phospho-beta-D-ribosyl)glycinamide + ADP + phosphate + H(+) [RHEA:17453]

Sub-pathway: N(2)-formyl-N(1)-(5-phospho-D-ribosyl)glycinamide from N(1)-(5-phospho-D-ribosyl)glycinamide (10-formyl THF route)
Step 1 of 1: phosphoribosylglycinamide formyltransferase 1 (EC 2.1.2.2). Genes: purN (EJ357_28385, A0A3Q9EW64)
  N(1)-(5-phospho-beta-D-ribosyl)glycinamide + (6R)-10-formyltetrahydrofolate = N(2)-formyl-N(1)-(5-phospho-beta-D-ribosyl)glycinamide + (6S)-5,6,7,8-tetrahydrofolate + H(+) [RHEA:15053]

Sub-pathway: 5-amino-1-(5-phospho-D-ribosyl)imidazole from N(2)-formyl-N(1)-(5-phospho-D-ribosyl)glycinamide
Step 1 of 2: phosphoribosylformylglycinamidine synthase (EC 6.3.5.3). Genes: purS (EJ357_21945, A0A3Q9ENU1), purL (EJ357_21935, A0A3Q9ETU4)
  N(2)-formyl-N(1)-(5-phospho-beta-D-ribosyl)glycinamide + L-glutamine + ATP + H2O = 2-formamido-N(1)-(5-O-phospho-beta-D-ribosyl)acetamidine + L-glutamate + ADP + phosphate + H(+) [RHEA:17129]
Step 1 of 2: phosphoribosylformylglycinamidine synthase (EC 6.3.5.3); glutaminase (EC 3.5.1.2). Genes: purQ (EJ357_21940, A0A3S9M9P4)
  N(2)-formyl-N(1)-(5-phospho-beta-D-ribosyl)glycinamide + L-glutamine + ATP + H2O = 2-formamido-N(1)-(5-O-phospho-beta-D-ribosyl)acetamidine + L-glutamate + ADP + phosphate + H(+) [RHEA:17129]
  L-glutamine + H2O = L-glutamate + NH4(+) [RHEA:15889]
Step 2 of 2: phosphoribosylformylglycinamidine cyclo-ligase (EC 6.3.3.1). Genes: purM (EJ357_21870, A0A3Q9EP15)
  2-formamido-N(1)-(5-O-phospho-beta-D-ribosyl)acetamidine + ATP = 5-amino-1-(5-phospho-beta-D-ribosyl)imidazole + ADP + phosphate + H(+) [RHEA:23032]

Sub-pathway: 5-amino-1-(5-phospho-D-ribosyl)imidazole-4-carboxylate from 5-amino-1-(5-phospho-D-ribosyl)imidazole (N5-CAIR route)
Step 1 of 2: 5-(carboxyamino)imidazole ribonucleotide synthase (EC 6.3.4.18). Genes: purK (EJ357_18405, A0A3S9M7K7)
  5-amino-1-(5-phospho-beta-D-ribosyl)imidazole + hydrogencarbonate + ATP = 5-carboxyamino-1-(5-phospho-D-ribosyl)imidazole + ADP + phosphate + 2 H(+) [RHEA:19317]
Step 2 of 2: 5-(carboxyamino)imidazole ribonucleotide mutase (EC 5.4.99.18). Genes: purE (EJ357_18400, A0A3Q9EW72)
  5-carboxyamino-1-(5-phospho-D-ribosyl)imidazole + H(+) = 5-amino-1-(5-phospho-D-ribosyl)imidazole-4-carboxylate [RHEA:13193]

Sub-pathway: 5-amino-1-(5-phospho-D-ribosyl)imidazole-4-carboxamide from 5-amino-1-(5-phospho-D-ribosyl)imidazole-4-carboxylate
Step 1 of 2: phosphoribosylaminoimidazolesuccinocarboxamide synthase (EC 6.3.2.6). Genes: purC (EJ357_21990, A0A3S9M9D9)
  5-amino-1-(5-phospho-D-ribosyl)imidazole-4-carboxylate + L-aspartate + ATP = (2S)-2-[5-amino-1-(5-phospho-beta-D-ribosyl)imidazole-4-carboxamido]succinate + ADP + phosphate + 2 H(+) [RHEA:22628]
Step 2 of 2: adenylosuccinate lyase (EC 4.3.2.2). Genes: EJ357_06835 (A0A3Q9EQA8)
  N(6)-(1,2-dicarboxyethyl)-AMP = fumarate + AMP [RHEA:16853]
  (2S)-2-[5-amino-1-(5-phospho-beta-D-ribosyl)imidazole-4-carboxamido]succinate = 5-amino-1-(5-phospho-beta-D-ribosyl)imidazole-4-carboxamide + fumarate [RHEA:23920]

Sub-pathway: formate from 10-formyl-5,6,7,8-tetrahydrofolate
Step 1 of 1: formyltetrahydrofolate deformylase (EC 3.5.1.10). Genes: purU (EJ357_07115, A0A3Q9ELP3), purU (EJ357_37775, A0A3Q9EYD9), purU (EJ357_20125, A0A3S9M8P9)
  (6R)-10-formyltetrahydrofolate + H2O = (6S)-5,6,7,8-tetrahydrofolate + formate + H(+) [RHEA:19833]

Pathway: IMP biosynthesis via de novo pathway (purine metabolism) in Streptomyces cyaneochromogenes.
